Pyruvate metabolism - Dermabacter hominis
KEGG pathway dhm00620
Organism: Dermabacter hominis (Prokaryotes > Bacteria > Actinomycetota > Dermabacter)
Genes are placed on KEGG's reference pathway by orthology. The organism may not use every step.
Class: Metabolism > Carbohydrate metabolism

Pyruvate oxidation, pyruvate => acetyl-CoA (module M00307, complete in this genome)
1) Pyruvate + Thiamin diphosphate => 2-(alpha-Hydroxyethyl)thiamine diphosphate. Pyruvate + Thiamin diphosphate <=> 2-(alpha-Hydroxyethyl)thiamine diphosphate + CO2 (R00014, EC 1.2.4.1). Catalysed by pyruvate dehydrogenase E1 component: aceE (CYJ49_001000).
2) 2-(alpha-Hydroxyethyl)thiamine diphosphate + Enzyme N6-(lipoyl)lysine <=> [Dihydrolipoyllysine-residue acetyltransferase] S-acetyldihydrolipoyllysine + Thiamin diphosphate (R03270, EC 1.2.4.1). Catalysed by pyruvate dehydrogenase E1 component: aceE.
3) [Dihydrolipoyllysine-residue acetyltransferase] S-acetyldihydrolipoyllysine <=> Acetyl-CoA + Enzyme N6-(dihydrolipoyl)lysine. Acetyl-CoA + Enzyme N6-(dihydrolipoyl)lysine <=> CoA + [Dihydrolipoyllysine-residue acetyltransferase] S-acetyldihydrolipoyllysine (R02569, EC 2.3.1.12). Catalysed by pyruvate dehydrogenase E2 component (dihydrolipoyllysine-residue acetyltransferase): sucB (CYJ49_000890).
  Alternative to steps 1-3: Pyruvate => Acetyl-CoA. Pyruvate + CoA + NAD+ <=> Acetyl-CoA + CO2 + NADH + H+ (R00209, EC 1.2.1.104). Catalysed by pyruvate dehydrogenase E1 component: aceE; dihydrolipoyl dehydrogenase: lpdA (CYJ49_000885); pyruvate dehydrogenase E2 component (dihydrolipoyllysine-residue acetyltransferase): sucB.
4) Enzyme N6-(dihydrolipoyl)lysine <=> Enzyme N6-(lipoyl)lysine. Enzyme N6-(dihydrolipoyl)lysine + NAD+ <=> Enzyme N6-(lipoyl)lysine + NADH + H+ (R07618, EC 1.8.1.4). Catalysed by dihydrolipoyl dehydrogenase: lpdA.

Phosphate acetyltransferase-acetate kinase pathway, acetyl-CoA => acetate (module M00579, complete in this genome)
1) Acetyl-CoA <=> Acetyl phosphate. Acetyl-CoA + Orthophosphate <=> CoA + Acetyl phosphate (R00230, EC 2.3.1.8). Catalysed by phosphate acetyltransferase: pta (CYJ49_003980).
2) Acetyl phosphate <=> Acetate. ATP + Acetate <=> ADP + Acetyl phosphate (R00315, EC 2.7.2.1). Catalysed by acetate kinase: CYJ49_003985.

C4-dicarboxylic acid cycle, NADP - malic enzyme type (module M00172, partly present)
1) Phosphoenolpyruvate => Oxaloacetate. Orthophosphate + Oxaloacetate <=> H2O + Phosphoenolpyruvate + CO2 (R00345, EC 4.1.1.31). Catalysed by phosphoenolpyruvate carboxylase: ppc (CYJ49_006925).
2) Oxaloacetate <=> (S)-Malate. Reaction R00343. No gene is listed for this step.
3) (S)-Malate <=> Pyruvate + CO2. Reaction R00216. No gene is listed for this step.
4) Pyruvate <=> Phosphoenolpyruvate. ATP + Pyruvate + Orthophosphate <=> AMP + Phosphoenolpyruvate + Diphosphate (R00206, EC 2.7.9.1). Catalysed by pyruvate, orthophosphate dikinase: ppdK (CYJ49_007470).

Further reactions
  Phosphoenolpyruvate => Pyruvate. ATP + Pyruvate <=> ADP + Phosphoenolpyruvate (R00200, EC 2.7.1.40). Catalysed by pyruvate kinase: pyk (CYJ49_000365).
  Acetyl-CoA + Formate <=> Pyruvate. Acetyl-CoA + Formate <=> CoA + Pyruvate (R00212, EC 2.3.1.54). Catalysed by formate C-acetyltransferase: CYJ49_003160.
  (S)-Malate <=> Pyruvate. (S)-Malate + NAD+ <=> Pyruvate + CO2 + NADH + H+ (R00214, EC 1.1.1.38). Catalysed by malate dehydrogenase (oxaloacetate-decarboxylating): CYJ49_009340.
  Pyruvate => Acetate. Pyruvate + Ubiquinone + H2O <=> Acetate + Ubiquinol + CO2 (R03145, EC 1.2.5.1). Catalysed by pyruvate dehydrogenase (quinone): CYJ49_006420.
  Acetyl-CoA => alpha-Isopropylmalate. alpha-Isopropylmalate + CoA <=> Acetyl-CoA + 3-Methyl-2-oxobutanoic acid + H2O (R01213, EC 2.3.3.13). Catalysed by 2-isopropylmalate synthase: leuA (CYJ49_001115), cimA (CYJ49_009945).
  (R)-Lactate => Pyruvate. (R)-Lactate + Acceptor <=> Pyruvate + Reduced acceptor (R00297, EC 1.1.99.6). Catalysed by D-lactate dehydrogenase: CYJ49_005580.
  Phosphoenolpyruvate => Pyruvate. Nucleoside triphosphate + Pyruvate <=> NDP + Phosphoenolpyruvate (R02320, EC 2.7.1.40). Catalysed by pyruvate kinase: pyk.
  (S)-Malate <=> Fumarate. (S)-Malate <=> Fumarate + H2O (R01082, EC 4.2.1.2). Catalysed by fumarate hydratase, class II: CYJ49_003030.
  (S)-Malate <=> Oxaloacetate. (S)-Malate + FAD <=> Oxaloacetate + FADH2 (R01257, EC 1.1.5.4). Catalysed by malate dehydrogenase (quinone): mqo (CYJ49_001760).
  (S)-Lactate <=> Pyruvate. (S)-Lactate + NAD+ <=> Pyruvate + NADH + H+ (R00703, EC 1.1.1.27). Catalysed by L-lactate dehydrogenase: CYJ49_001400.
  Ethanol <=> Acetaldehyde. Ethanol + NADP+ <=> Acetaldehyde + NADPH + H+ (R00746, EC 1.1.1.2). Catalysed by alcohol dehydrogenase (NADP+): CYJ49_007355.
  Acetaldehyde <=> Acetyl-CoA. Acetaldehyde + CoA + NAD+ <=> Acetyl-CoA + NADH + H+ (R00228, EC 1.2.1.10). Catalysed by acetaldehyde dehydrogenase / alcohol dehydrogenase: adhE (CYJ49_003460).
  Ethanol <=> Acetaldehyde. Ethanol + NAD+ <=> Acetaldehyde + NADH + H+ (R00754, EC 1.1.1.1). Catalysed by acetaldehyde dehydrogenase / alcohol dehydrogenase: adhE.
  (R)-S-Lactoylglutathione => (R)-Lactate. (R)-S-Lactoylglutathione + H2O <=> Glutathione + (R)-Lactate (R01736, EC 3.1.2.6). Catalysed by hydroxyacylglutathione hydrolase: CYJ49_001325.

Modules complete in this genome
  Phosphate acetyltransferase-acetate kinase pathway, acetyl-CoA => acetate (M00579)
  Pyruvate oxidation, pyruvate => acetyl-CoA (M00307)
